Valine, leucine and isoleucine degradation - Bemisia tabaci (sweet potato whitefly)
KEGG pathway btab00280
Organism: Bemisia tabaci (sweet potato whitefly) (Eukaryotes > Animals > Insects > other Insecta)
Projected from a reference pathway through KEGG orthologs, so not all of it need apply to this organism.
Class: Metabolism > Amino acid metabolism

Leucine degradation, leucine => acetoacetate + acetyl-CoA (module M00036, complete in this genome):
1) L-Leucine <=> 4-Methyl-2-oxopentanoate. L-Leucine + 2-Oxoglutarate <=> 4-Methyl-2-oxopentanoate + L-Glutamate (R01090, EC 2.6.1.42). Catalysed by branched-chain amino acid aminotransferase: Bcat (109032243).
2) 4-Methyl-2-oxopentanoate + Enzyme N6-(lipoyl)lysine => [Dihydrolipoyllysine-residue (2-methylpropanoyl)transferase] S-(3-methylbutanoyl)dihydrolipoyllysine. 4-Methyl-2-oxopentanoate + Thiamin diphosphate <=> 3-Methyl-1-hydroxybutyl-ThPP + CO2 (R07601, EC 1.2.4.4). Catalysed by 2-oxoisovalerate dehydrogenase E1 component subunit alpha: BckdhA (109031226); 2-oxoisovalerate dehydrogenase E1 component subunit beta: BckdhB (109032819). Then: 3-Methyl-1-hydroxybutyl-ThPP + Enzyme N6-(lipoyl)lysine <=> [Dihydrolipoyllysine-residue (2-methylpropanoyl)transferase] S-(3-methylbutanoyl)dihydrolipoyllysine + Thiamin diphosphate (R07602, EC 1.2.4.4). Catalysed by 2-oxoisovalerate dehydrogenase E1 component subunit alpha: BckdhA; 2-oxoisovalerate dehydrogenase E1 component subunit beta: BckdhB.
3) [Dihydrolipoyllysine-residue (2-methylpropanoyl)transferase] S-(3-methylbutanoyl)dihydrolipoyllysine => 3-Methylbutanoyl-CoA + Enzyme N6-(dihydrolipoyl)lysine. 3-Methylbutanoyl-CoA + Enzyme N6-(dihydrolipoyl)lysine <=> CoA + [Dihydrolipoyllysine-residue (2-methylpropanoyl)transferase] S-(3-methylbutanoyl)dihydrolipoyllysine (R04097, EC 2.3.1.168). Catalysed by 2-oxoisovalerate dehydrogenase E2 component (dihydrolipoyl transacylase): Dbct (109036671).
4) Enzyme N6-(dihydrolipoyl)lysine => Enzyme N6-(lipoyl)lysine. Enzyme N6-(dihydrolipoyl)lysine + NAD+ <=> Enzyme N6-(lipoyl)lysine + NADH + H+ (R07618, EC 1.8.1.4). Catalysed by dihydrolipoyl dehydrogenase: 109032698.
5) From the product of step 3: 3-Methylbutanoyl-CoA => 3-Methylcrotonyl-CoA. 3-Methylbutanoyl-CoA + FAD <=> 3-Methylcrotonyl-CoA + FADH2 (R04095, EC 1.3.8.4, 1.3.8.7). Catalysed by acyl-CoA dehydrogenase: Mcad (109035064); isovaleryl-CoA dehydrogenase: 109030587.
6) 3-Methylcrotonyl-CoA => 3-Methylglutaconyl-CoA. ATP + 3-Methylcrotonyl-CoA + HCO3- <=> ADP + Orthophosphate + 3-Methylglutaconyl-CoA (R04138, EC 6.4.1.4). Catalysed by 3-methylcrotonyl-CoA carboxylase alpha subunit: Mccc1 (109033563); 3-methylcrotonyl-CoA carboxylase beta subunit: Mccc2 (109037410).
7) 3-Methylglutaconyl-CoA <=> (S)-3-Hydroxy-3-methylglutaryl-CoA. (S)-3-Hydroxy-3-methylglutaryl-CoA <=> 3-Methylglutaconyl-CoA + H2O (R02085, EC 4.2.1.18). Catalysed by methylglutaconyl-CoA hydratase: 109034374.
8) (S)-3-Hydroxy-3-methylglutaryl-CoA => Acetoacetate. (S)-3-Hydroxy-3-methylglutaryl-CoA <=> Acetyl-CoA + Acetoacetate (R01360, EC 4.1.3.4). Catalysed by hydroxymethylglutaryl-CoA lyase: Hmgcl (109034137).

Further reactions:
  Propanoyl-CoA => (S)-Methylmalonyl-CoA. ATP + Propanoyl-CoA + HCO3- <=> ADP + Orthophosphate + (S)-Methylmalonyl-CoA (R01859, EC 6.4.1.3). Catalysed by propionyl-CoA carboxylase alpha subunit: 109035230; propionyl-CoA carboxylase beta subunit: 109042036, 109042041.
  3-Methyl-2-oxobutanoic acid + Thiamin diphosphate => 2-Methyl-1-hydroxypropyl-ThPP. 3-Methyl-2-oxobutanoic acid + Thiamin diphosphate <=> 2-Methyl-1-hydroxypropyl-ThPP + CO2 (R07599, EC 1.2.4.4). Catalysed by 2-oxoisovalerate dehydrogenase E1 component subunit alpha: BckdhA; 2-oxoisovalerate dehydrogenase E1 component subunit beta: BckdhB.
  2-Methyl-1-hydroxypropyl-ThPP + Enzyme N6-(lipoyl)lysine <=> [Dihydrolipoyllysine-residue (2-methylpropanoyl)transferase] S-(2-methylpropanoyl)dihydrolipoyllysine + Thiamin diphosphate (R07600, EC 1.2.4.4). Catalysed by 2-oxoisovalerate dehydrogenase E1 component subunit alpha: BckdhA; 2-oxoisovalerate dehydrogenase E1 component subunit beta: BckdhB.
  (S)-3-Methyl-2-oxopentanoic acid + Thiamin diphosphate => 2-Methyl-1-hydroxybutyl-ThPP. (S)-3-Methyl-2-oxopentanoic acid + Thiamin diphosphate <=> 2-Methyl-1-hydroxybutyl-ThPP + CO2 (R07603, EC 1.2.4.4). Catalysed by 2-oxoisovalerate dehydrogenase E1 component subunit alpha: BckdhA; 2-oxoisovalerate dehydrogenase E1 component subunit beta: BckdhB.
  Enzyme N6-(lipoyl)lysine + 2-Methyl-1-hydroxybutyl-ThPP => [Dihydrolipoyllysine-residue (2-methylpropanoyl)transferase] S-(2-methylbutanoyl)dihydrolipoyllysine + Thiamin diphosphate. 2-Methyl-1-hydroxybutyl-ThPP + Enzyme N6-(lipoyl)lysine <=> [Dihydrolipoyllysine-residue (2-methylpropanoyl)transferase] S-(2-methylbutanoyl)dihydrolipoyllysine + Thiamin diphosphate (R07604, EC 1.2.4.4). Catalysed by 2-oxoisovalerate dehydrogenase E1 component subunit alpha: BckdhA; 2-oxoisovalerate dehydrogenase E1 component subunit beta: BckdhB.
  [Dihydrolipoyllysine-residue (2-methylpropanoyl)transferase] S-(2-methylbutanoyl)dihydrolipoyllysine => (S)-2-Methylbutanoyl-CoA + Enzyme N6-(dihydrolipoyl)lysine. (S)-2-Methylbutanoyl-CoA + Enzyme N6-(dihydrolipoyl)lysine <=> CoA + [Dihydrolipoyllysine-residue (2-methylpropanoyl)transferase] S-(2-methylbutanoyl)dihydrolipoyllysine (R03174, EC 2.3.1.168). Catalysed by 2-oxoisovalerate dehydrogenase E2 component (dihydrolipoyl transacylase): Dbct.
  (S)-2-Methylbutanoyl-CoA => 2-Methylbut-2-enoyl-CoA. (S)-2-Methylbutanoyl-CoA + Acceptor <=> 2-Methylbut-2-enoyl-CoA + Reduced acceptor (R03172, EC 1.3.8.1, 1.3.8.5, 1.3.8.7). Catalysed by butyryl-CoA dehydrogenase: Arc42 (109039783); acyl-CoA dehydrogenase: Mcad; short-chain 2-methylacyl-CoA dehydrogenase: 109039976.
  2-Methylbut-2-enoyl-CoA => (2S,3S)-3-Hydroxy-2-methylbutanoyl-CoA. (2S,3S)-3-Hydroxy-2-methylbutanoyl-CoA <=> 2-Methylbut-2-enoyl-CoA + H2O (R04204, EC 4.2.1.17). Catalysed by enoyl-CoA hydratase: 109038129; enoyl-CoA hydratase / long-chain 3-hydroxyacyl-CoA dehydrogenase: 109036133.
  (2S,3S)-3-Hydroxy-2-methylbutanoyl-CoA <=> 2-Methylacetoacetyl-CoA. (2S,3S)-3-Hydroxy-2-methylbutanoyl-CoA + NAD+ <=> 2-Methylacetoacetyl-CoA + NADH + H+ (R04203, EC 1.1.1.178, 1.1.1.35). Catalysed by 3-hydroxyacyl-CoA dehydrogenase: 109035749; 3-hydroxyacyl-CoA dehydrogenase / 3-hydroxy-2-methylbutyryl-CoA dehydrogenase: scu (109040424).
  2-Methylacetoacetyl-CoA => Propanoyl-CoA + Acetyl-CoA. Propanoyl-CoA + Acetyl-CoA <=> CoA + 2-Methylacetoacetyl-CoA (R00927, EC 2.3.1.16). Catalysed by acetyl-CoA acyltransferase 2: yip2 (109043937); acetyl-CoA acyltransferase: Mtpbeta (109031811).
  Acetyl-CoA <=> Acetoacetyl-CoA. 2 Acetyl-CoA <=> CoA + Acetoacetyl-CoA (R00238, EC 2.3.1.16, 2.3.1.9). Catalysed by acetyl-CoA C-acetyltransferase: 109030380, Acat1 (109031321), 109035957; acetyl-CoA acyltransferase 2: yip2; acetyl-CoA acyltransferase: Mtpbeta.
  Acetyl-CoA + Acetoacetyl-CoA => (S)-3-Hydroxy-3-methylglutaryl-CoA. (S)-3-Hydroxy-3-methylglutaryl-CoA + CoA <=> Acetyl-CoA + H2O + Acetoacetyl-CoA (R01978, EC 2.3.3.10). Catalysed by hydroxymethylglutaryl-CoA synthase: 109038748.
  [Dihydrolipoyllysine-residue (2-methylpropanoyl)transferase] S-(2-methylpropanoyl)dihydrolipoyllysine => 2-Methylpropanoyl-CoA + Enzyme N6-(dihydrolipoyl)lysine. 2-Methylpropanoyl-CoA + Enzyme N6-(dihydrolipoyl)lysine <=> CoA + [Dihydrolipoyllysine-residue (2-methylpropanoyl)transferase] S-(2-methylpropanoyl)dihydrolipoyllysine (R02662, EC 2.3.1.168). Catalysed by 2-oxoisovalerate dehydrogenase E2 component (dihydrolipoyl transacylase): Dbct.
  2-Methylpropanoyl-CoA => 2-Methylprop-2-enoyl-CoA. 2-Methylpropanoyl-CoA + Acceptor <=> 2-Methylprop-2-enoyl-CoA + Reduced acceptor (R02661, EC 1.3.8.1, 1.3.8.5, 1.3.8.7). Catalysed by butyryl-CoA dehydrogenase: Arc42; acyl-CoA dehydrogenase: Mcad; short-chain 2-methylacyl-CoA dehydrogenase: 109039976.
  2-Methylprop-2-enoyl-CoA => (S)-3-Hydroxyisobutyryl-CoA. 2-Methylprop-2-enoyl-CoA + H2O <=> (S)-3-Hydroxyisobutyryl-CoA (R04224, EC 4.2.1.17). Catalysed by enoyl-CoA hydratase: 109038129; enoyl-CoA hydratase / long-chain 3-hydroxyacyl-CoA dehydrogenase: 109036133.
  (S)-3-Hydroxyisobutyryl-CoA => (S)-3-Hydroxyisobutyrate. (S)-3-Hydroxyisobutyryl-CoA + H2O <=> CoA + (S)-3-Hydroxyisobutyrate (R05064, EC 3.1.2.4). Catalysed by 3-hydroxyisobutyryl-CoA hydrolase: Hibch (109039476).
  (S)-3-Hydroxyisobutyrate <=> (S)-Methylmalonate semialdehyde. (S)-3-Hydroxyisobutyrate + NAD+ <=> (S)-Methylmalonate semialdehyde + NADH + H+ (R05066, EC 1.1.1.31). Catalysed by 3-hydroxyisobutyrate/3-hydroxypropionate dehydrogenase: 109036117.
  (S)-Methylmalonate semialdehyde => Methylmalonate. (S)-Methylmalonate semialdehyde + NAD+ + H2O <=> Methylmalonate + NADH + H+ (R03869, EC 1.2.1.3). Catalysed by aldehyde dehydrogenase (NAD+): Aldh (109029907), 109030736; aldehyde dehydrogenase family 7 member A1: Aldh7A1 (109031859).
  Methylmalonate => (R)-Methylmalonyl-CoA. Methylmalonate + CoA + ATP <=> (R)-Methylmalonyl-CoA + AMP + Diphosphate (R03383, EC 6.2.1.-). Catalysed by malonyl-CoA/methylmalonyl-CoA synthetase: Acsf3 (109042193).
  3-Methylcrotonyl-CoA <=> 3-Hydroxyisovaleryl-CoA. 3-Hydroxyisovaleryl-CoA <=> 3-Methylcrotonyl-CoA + H2O (R04137, EC 4.2.1.17). Catalysed by enoyl-CoA hydratase: 109038129; enoyl-CoA hydratase / long-chain 3-hydroxyacyl-CoA dehydrogenase: 109036133.
  Acetoacetate <=> Acetoacetyl-CoA. Succinyl-CoA + Acetoacetate <=> Succinate + Acetoacetyl-CoA (R00410, EC 2.8.3.5). Catalysed by 3-oxoacid CoA-transferase: SCOT (109035025).
  L-Valine <=> 3-Methyl-2-oxobutanoic acid. L-Valine + 2-Oxoglutarate <=> 3-Methyl-2-oxobutanoic acid + L-Glutamate (R01214, EC 2.6.1.42). Catalysed by branched-chain amino acid aminotransferase: Bcat.
  (R)-3-Amino-2-methylpropanoate <=> 2-Methyl-3-oxopropanoate. (R)-3-Amino-2-methylpropanoate + Pyruvate <=> 2-Methyl-3-oxopropanoate + L-Alanine (R02050, EC 2.6.1.40). Catalysed by alanine-glyoxylate transaminase / (R)-3-amino-2-methylpropionate-pyruvate transaminase: 109036563.
  2-Methyl-3-oxopropanoate => Propanoyl-CoA. 2-Methyl-3-oxopropanoate + CoA + NAD+ <=> Propanoyl-CoA + CO2 + NADH + H+ (R00922, EC 1.2.1.27). Catalysed by malonate-semialdehyde dehydrogenase (acetylating) / methylmalonate-semialdehyde dehydrogenase: 109035339.
  L-Isoleucine <=> (S)-3-Methyl-2-oxopentanoic acid. L-Isoleucine + 2-Oxoglutarate <=> (S)-3-Methyl-2-oxopentanoic acid + L-Glutamate (R02199, EC 2.6.1.42). Catalysed by branched-chain amino acid aminotransferase: Bcat.
  L-3-Aminoisobutanoate <=> (S)-Methylmalonate semialdehyde. L-3-Aminoisobutanoate + 2-Oxoglutarate <=> (S)-Methylmalonate semialdehyde + L-Glutamate (R04188, EC 2.6.1.22). Catalysed by 4-aminobutyrate aminotransferase / (S)-3-amino-2-methylpropionate transaminase: Gabat (109043211).

Modules complete in this genome:
  Leucine degradation, leucine => acetoacetate + acetyl-CoA (M00036)
